Tricarboxylic acid cycle in Herbinix hemicellulosilytica

Class: Carbohydrate metabolism. Proteins placed by automatic annotation (unreviewed entries).

Sub-pathway: isocitrate from oxaloacetate
Step 1 of 2: citrate synthase (unknown stereospecificity) (EC 2.3.3.16); citrate (Si)-synthase (EC 2.3.3.1). Genes: HHT355_0562 (A0A0H5SEA8)
  oxaloacetate + acetyl-CoA + H2O = citrate + CoA + H(+) [RHEA:16845]
Step 2 of 2: aconitate hydratase (EC 4.2.1.3). Genes: citB (HHT355_1428, A0A0H5SGP3)
  citrate = D-threo-isocitrate [RHEA:10336]

Not placed at a step:
Other members. Genes: ybhJ (HHT355_1105, A0A0H5SFP5)
